MapMan bin: Chromatin organisation > post-translational histone modification > PRC1 bifunctional histone ubiquitination and methylation reader complex > associated factors > regulatory protein (VAL)
Species: Acer truncatum
Database: MapMan bin assignment (PLAZA 5.0)
Identifier: 12.3.6.2.3
Parent bin: Chromatin organisation > post-translational histone modification > PRC1 bifunctional histone ubiquitination and methylation reader complex > associated factors

Genes assigned to this bin (3):
- Atru.chr10.1999
- Atru.chr10.2294
- Atru.chr8.120
